Organism: Liquorilactobacillus oeni DSM 19972. Proteins placed by automatic annotation (unreviewed entries).

Sub-pathway: L-valine from pyruvate
Step 4 of 4: branched-chain-amino-acid transaminase (EC 2.6.1.42). Genes: FD46_GL000525 (A0A0R1MMF5)
  L-leucine + 2-oxoglutarate = 4-methyl-2-oxopentanoate + L-glutamate [RHEA:18321]
  L-isoleucine + 2-oxoglutarate = (S)-3-methyl-2-oxopentanoate + L-glutamate [RHEA:24801]
  L-valine + 2-oxoglutarate = 3-methyl-2-oxobutanoate + L-glutamate [RHEA:24813]
Step 4 of 4: branched-chain-amino-acid transaminase (EC 2.6.1.42). Genes: FD46_GL000667 (A0A0R1MDC0)
  L-isoleucine + 2-oxoglutarate = (S)-3-methyl-2-oxopentanoate + L-glutamate [RHEA:24801]
  L-valine + 2-oxoglutarate = 3-methyl-2-oxobutanoate + L-glutamate [RHEA:24813]
  L-leucine + 2-oxoglutarate = 4-methyl-2-oxopentanoate + L-glutamate [RHEA:18321]

Pathway: L-valine biosynthesis (amino-acid biosynthesis) in Liquorilactobacillus oeni DSM 19972.
